A KEGG organism pathway
Organism: Bifidobacterium fermentum (Prokaryotes > Bacteria > Actinomycetota > Bifidobacterium)
Projected from a reference pathway through KEGG orthologs, so not all of it need apply to this organism.

## Reaction sequence 1
1. L-Glutamine => Carbamoyl phosphate. 2 ATP + L-Glutamine + HCO3- + H2O <=> 2 ADP + Orthophosphate + L-Glutamate + Carbamoyl phosphate (R00575, EC 6.3.5.5). Catalysed by carbamoyl-phosphate synthase large subunit: carB (QN062_00125); carbamoyl-phosphate synthase small subunit: carA (QN062_00120).
2. Carbamoyl phosphate => N-Carbamoyl-L-aspartate. Carbamoyl phosphate + L-Aspartate <=> Orthophosphate + N-Carbamoyl-L-aspartate (R01397, EC 2.1.3.2). Catalysed by aspartate carbamoyltransferase catalytic subunit: pyrB (QN062_00395); aspartate carbamoyltransferase regulatory subunit: QN062_00400.
3. N-Carbamoyl-L-aspartate <=> (S)-Dihydroorotate. (S)-Dihydroorotate + H2O <=> N-Carbamoyl-L-aspartate (R01993, EC 3.5.2.3). Catalysed by dihydroorotase: QN062_00405.
4. (S)-Dihydroorotate <=> Orotate. (S)-Dihydroorotate + Quinone <=> Orotate + Hydroquinone (R01868, EC 1.3.5.2). Catalysed by dihydroorotate dehydrogenase: QN062_03660. Alternatively: (S)-Dihydroorotate + NAD+ <=> Orotate + H+ + NADH (R01869, EC 1.3.1.14). Catalysed by dihydroorotate dehydrogenase electron transfer subunit: QN062_00415; dihydroorotate dehydrogenase (NAD+) catalytic subunit: QN062_00420.
5. Orotate + 5-Phospho-alpha-D-ribose 1-diphosphate <=> Orotidine 5'-phosphate. Orotidine 5'-phosphate + Diphosphate <=> Orotate + 5-Phospho-alpha-D-ribose 1-diphosphate (R01870, EC 2.4.2.10). Catalysed by orotate phosphoribosyltransferase: pyrE (QN062_00425).
6. Orotidine 5'-phosphate => UMP. Orotidine 5'-phosphate <=> UMP + CO2 (R00965, EC 4.1.1.23). Catalysed by orotidine-5'-phosphate decarboxylase: pyrF (QN062_00130), pyrF (QN062_00410).

## Reaction sequence 2 (genes listed for only part of it)
1. UMP <=> UDP. ATP + UMP <=> ADP + UDP (R00158, EC 2.7.4.22). Catalysed by uridylate kinase: pyrH (QN062_01735).
2. UDP <=> UTP. Reaction R00156. No gene is listed for this step.
3. UTP => CTP. ATP + UTP + Ammonia <=> ADP + Orthophosphate + CTP (R00571, EC 6.3.4.2). Catalysed by CTP synthase: QN062_02390. Alternatively: ATP + UTP + L-Glutamine + H2O <=> ADP + Orthophosphate + CTP + L-Glutamate (R00573, EC 6.3.4.2). Catalysed by CTP synthase: QN062_02390.
4. CTP <=> CDP. Reaction R00570. No gene is listed for this step.

## Reaction sequence 3 (genes listed for only part of it)
1. UDP => dUDP. dUDP + Thioredoxin disulfide + H2O <=> Thioredoxin + UDP (R02018, EC 1.17.4.1). Catalysed by ribonucleoside-diphosphate reductase alpha chain: nrdE (QN062_03785); ribonucleoside-diphosphate reductase beta chain: nrdF (QN062_03780).
2. dUDP <=> dUTP. Reaction R02331. No gene is listed for this step.
3. dUTP => dUMP. dUTP + H2O <=> dUMP + Diphosphate (R02100, EC 3.6.1.23). Catalysed by dUTP diphosphatase: dut (QN062_01350).
4. dUMP => dTMP. dUMP + 5,10-Methylenetetrahydrofolate <=> Dihydrofolate + dTMP (R02101, EC 2.1.1.45). Catalysed by thymidylate synthase: QN062_08535.
5. dTMP => dTDP. Reaction R02094. No gene is listed for this step.
6. dTDP <=> dTTP. Reaction R02093. No gene is listed for this step.

## Further reactions
  3-Ureidopropionate => beta-Alanine. 3-Ureidopropionate + H2O <=> beta-Alanine + CO2 + Ammonia (R00905, EC 3.5.1.6). Catalysed by beta-ureidopropionase / N-carbamoyl-L-amino-acid hydrolase: QN062_06630.
  (R)-3-Ureidoisobutyrate => (R)-3-Amino-2-methylpropanoate. (R)-3-Ureidoisobutyrate + H2O <=> (R)-3-Amino-2-methylpropanoate + CO2 + Ammonia (R04666, EC 3.5.1.6). Catalysed by beta-ureidopropionase / N-carbamoyl-L-amino-acid hydrolase: QN062_06630.
  Uracil => UMP. UMP + Diphosphate <=> Uracil + 5-Phospho-alpha-D-ribose 1-diphosphate (R00966, EC 2.4.2.9). Catalysed by uracil phosphoribosyltransferase: upp (QN062_07590).
  UMP => Uridine. UMP + H2O <=> Uridine + Orthophosphate (R00963, EC 3.1.3.5). Catalysed by 5'-nucleotidase: QN062_00595.
  Uridine => Uracil. Uridine + H2O <=> Uracil + D-Ribose (R01080, EC 3.2.2.3). Catalysed by inosine/uridine nucleosidase: QN062_04685.
  dUMP => Deoxyuridine. dUMP + H2O <=> Deoxyuridine + Orthophosphate (R02102, EC 3.1.3.5). Catalysed by 5'-nucleotidase: QN062_00595.
  dTMP => Thymidine. dTMP + H2O <=> Thymidine + Orthophosphate (R01569, EC 3.1.3.5). Catalysed by 5'-nucleotidase: QN062_00595.
  dTTP => dTMP. dTTP + H2O <=> dTMP + Diphosphate (R11323, EC 3.6.1.-). Catalysed by nucleoside triphosphate pyrophosphatase: QN062_04330.
  UTP => UMP. UTP + H2O <=> UMP + Diphosphate (R00662, EC 3.6.1.-). Catalysed by nucleoside triphosphate pyrophosphatase: QN062_04330.
  UTP => dUTP. UTP + Formate <=> dUTP + CO2 + H2O (R11635, EC 1.1.98.6). Catalysed by ribonucleoside-triphosphate reductase (formate): nrdD (QN062_05200).
  CTP => CMP. CTP + H2O <=> CMP + Diphosphate (R00515, EC 3.6.1.-). Catalysed by nucleoside triphosphate pyrophosphatase: QN062_04330.
  CMP => Cytidine. CMP + H2O <=> Cytidine + Orthophosphate (R00511, EC 3.1.3.5). Catalysed by 5'-nucleotidase: QN062_00595.
  CDP => dCDP. dCDP + Thioredoxin disulfide + H2O <=> Thioredoxin + CDP (R02024, EC 1.17.4.1). Catalysed by ribonucleoside-diphosphate reductase alpha chain: nrdE; ribonucleoside-diphosphate reductase beta chain: nrdF.
  dCMP => Deoxycytidine. dCMP + H2O <=> Deoxycytidine + Orthophosphate (R01664, EC 3.1.3.5). Catalysed by 5'-nucleotidase: QN062_00595.
  dCTP => dUTP. dCTP + H2O <=> dUTP + Ammonia (R02325, EC 3.5.4.13). Catalysed by dCTP deaminase: dcd (QN062_06550).
  CTP => dCTP. CTP + Formate <=> dCTP + CO2 + H2O (R11636, EC 1.1.98.6). Catalysed by ribonucleoside-triphosphate reductase (formate): nrdD.

The pathway described above: Pyrimidine metabolism - Bifidobacterium fermentum
KEGG pathway bfk00240
Class: Metabolism > Nucleotide metabolism

## Modules complete in this genome
  De novo pyrimidine biosynthesis, glutamine (+ PRPP) => UMP (M00051)
